A KEGG organism pathway
Organism: Levilactobacillus brevis ATCC 367 (Prokaryotes > Bacteria > Bacilli > Levilactobacillus)
Derived from the reference map by orthology, which does not show that the pathway is active here.

[Genes]
LVIS_0320: NADH dehydrogenase, FAD-containing subunit [K03885; EC 1.6.5.9]
LVIS_1642: Cytochrome bd-type quinol oxidase, subunit 1 [K00425; EC 7.1.1.7]
LVIS_1641: Cytochrome bd-type quinol oxidase, subunit 2 [K00426; EC 7.1.1.7]
LVIS_1281: F0F1-type ATP synthase, alpha subunit [K02111; EC 7.1.2.2, 7.2.2.1]
LVIS_1279: F0F1-type ATP synthase, beta subunit [K02112; EC 7.1.2.2, 7.2.2.1]
LVIS_1280: F0F1-type ATP synthase, gamma subunit [K02115]
LVIS_1282: F0F1-type ATP synthase, delta subunit [K02113]
LVIS_1278: F0F1-type ATP synthase, epsilon subunit [K02114]
LVIS_1285: F0F1-type ATP synthase, subunit a [K02108]
LVIS_1283: F0F1-type ATP synthase, subunit b [K02109]
LVIS_1284: F0F1-type ATP synthase, subunit c [K02110]
LVIS_0807: Inorganic pyrophosphatase/exopolyphosphatase [K15986; EC 3.6.1.1]
LVIS_0703: Polyphosphate kinase [K00937; EC 2.7.4.1]

The pathway described above: Oxidative phosphorylation - Levilactobacillus brevis ATCC 367
KEGG pathway lbr00190
Class: Metabolism > Energy metabolism

[Modules complete in this genome]
F-type ATPase, prokaryotes and chloroplasts (M00157)
